MapMan bin: Vesicle trafficking > exocytic trafficking > secretory vesicle trafficking > membrane trafficking factor (GFS9)
Species: Physcomitrium patens
Database: MapMan bin assignment (MapMan store resource 542)
Identifier: 22.4.3.1
Parent bin: Vesicle trafficking > exocytic trafficking > secretory vesicle trafficking

Genes assigned to this bin (2):
- pp3c16_8730v3.1
- pp3c5_16960v3.1
